Pathway: Chlorocyclohexane and chlorobenzene degradation - Kluyvera cryocrescens
KEGG pathway kcy00361
Organism: Kluyvera cryocrescens (Prokaryotes > Bacteria > Enterobacteria > Kluyvera)
The steps and any description are KEGG's general ones. This genome's genes are matched to them by orthology.
Class: Metabolism > Xenobiotics biodegradation and metabolism

## Reactions
2,5-Dichloro-carboxymethylenebut-2-en-4-olide => 2,5-Dichloro-4-oxohex-2-enedioate. 2,5-Dichloro-carboxymethylenebut-2-en-4-olide + H2O <=> 2,5-Dichloro-4-oxohex-2-enedioate (R06835, EC 3.1.1.45). Catalysed by carboxymethylenebutenolidase: RIN60_21635.
cis-2-Chloro-4-carboxymethylenebut-2-en-1,4-olide => 2-Chloromaleylacetate. cis-2-Chloro-4-carboxymethylenebut-2-en-1,4-olide + H2O <=> 2-Chloromaleylacetate (R05511, EC 3.1.1.45). Catalysed by carboxymethylenebutenolidase: RIN60_21635.
trans-4-Carboxymethylenebut-2-en-4-olide => 2-Maleylacetate. trans-4-Carboxymethylenebut-2-en-4-olide + H2O <=> 2-Maleylacetate (R06838, EC 3.1.1.45). Catalysed by carboxymethylenebutenolidase: RIN60_21635.
4-Chlorocatechol => 3-Chloro-cis,cis-muconate. 4-Chlorocatechol + Oxygen <=> 3-Chloro-cis,cis-muconate (R04258, EC 1.13.11.1). Catalysed by catechol 1,2-dioxygenase: catA (RIN60_09605).
cis-4-Carboxymethylenebut-2-en-4-olide => 2-Maleylacetate. cis-4-Carboxymethylenebut-2-en-4-olide + H2O <=> 2-Maleylacetate (R03893, EC 3.1.1.45). Catalysed by carboxymethylenebutenolidase: RIN60_21635.
3-Chloro-cis,cis-muconate => Protoanemonin. 3-Chloro-cis,cis-muconate <=> Protoanemonin + Hydrochloric acid + CO2 (R05390, EC 5.5.1.1). Catalysed by muconate cycloisomerase: RIN60_09595.
Protoanemonin => cis-Acetylacrylate. Protoanemonin + H2O <=> cis-Acetylacrylate (R05510, EC 3.1.1.45). Catalysed by carboxymethylenebutenolidase: RIN60_21635.
Tetrachlorocatechol => Tetrachloro-cis,cis-muconate. Tetrachlorocatechol + Oxygen <=> Tetrachloro-cis,cis-muconate (R09134, EC 1.13.11.1). Catalysed by catechol 1,2-dioxygenase: catA.
2,3,5-Trichlorodienelactone => 2,3,5-Trichloromaleylacetate. 2,3,5-Trichlorodienelactone + H2O <=> 2,3,5-Trichloromaleylacetate (R09136, EC 3.1.1.45). Catalysed by carboxymethylenebutenolidase: RIN60_21635.
